Selenocysteinyl-tRNA(Sec) biosynthesis in Mycobacterium hiberniae

Class: Aminoacyl-tRNA biosynthesis. Proteins placed by automatic annotation (unreviewed entries).

Sub-pathway: L-seryl-tRNA(Sec) from L-serine and tRNA(Sec)
Step 1 of 1: serine--tRNA ligase (EC 6.1.1.11). Genes: serS (MHIB_34600, A0A7I7X6E2)
  tRNA(Sec) + L-serine + ATP = L-seryl-tRNA(Sec) + AMP + diphosphate + H(+) [RHEA:42580]
  tRNA(Ser) + L-serine + ATP = L-seryl-tRNA(Ser) + AMP + diphosphate + H(+) [RHEA:12292]

Sub-pathway: selenocysteinyl-tRNA(Sec) from L-seryl-tRNA(Sec) (bacterial route)
Step 1 of 1: L-seryl-tRNA(Sec) selenium transferase (EC 2.9.1.1). Genes: selA (MHIB_32520, A0A7I7X5E0)
  L-seryl-tRNA(Sec) + selenophosphate + H(+) = L-selenocysteinyl-tRNA(Sec) + phosphate [RHEA:22728]
